A KEGG organism pathway
Organism: Sinimarinibacterium sp. NLF-5-8 (Prokaryotes > Bacteria > other Gammaproteobacteria > Sinimarinibacterium)
The steps and any description are KEGG's general ones. This genome's genes are matched to them by orthology.

Reaction sequence 1:
1. L-Aspartate => Iminoaspartate. L-Aspartate + Oxygen <=> Iminoaspartate + Hydrogen peroxide (R00481, EC 1.4.3.16). Catalysed by L-aspartate oxidase: nadB (GT972_06475).
2. Iminoaspartate => Quinolinate. Quinolinate + 2 H2O + Orthophosphate <=> Iminoaspartate + Glycerone phosphate (R04292, EC 2.5.1.72). Catalysed by quinolinate synthase: nadA (GT972_06870).
3. Quinolinate => Nicotinate D-ribonucleotide. Nicotinate D-ribonucleotide + Diphosphate + CO2 <=> Quinolinate + 5-Phospho-alpha-D-ribose 1-diphosphate (R03348, EC 2.4.2.19). Catalysed by nicotinate-nucleotide pyrophosphorylase (carboxylating): nadC (GT972_06920).
4. Nicotinate D-ribonucleotide <=> Deamino-NAD+. ATP + Nicotinate D-ribonucleotide <=> Diphosphate + Deamino-NAD+ (R03005, EC 2.7.7.18). Catalysed by nicotinate-nucleotide adenylyltransferase: nadD (GT972_07430).
5. Deamino-NAD+ => NAD+. ATP + Deamino-NAD+ + Ammonia <=> AMP + Diphosphate + NAD+ (R00189, EC 6.3.1.5). Catalysed by NAD+ synthase: nadE (GT972_04750).

Further reactions:
* Succinate semialdehyde => Succinate. Succinate semialdehyde + NAD+ + H2O <=> Succinate + NADH + H+ (R00713, EC 1.2.1.16). Catalysed by succinate-semialdehyde dehydrogenase / glutarate-semialdehyde dehydrogenase: GT972_02820.
* Succinate semialdehyde => Succinate. Succinate semialdehyde + NADP+ + H2O <=> Succinate + NADPH + H+ (R00714, EC 1.2.1.16, 1.2.1.79). Catalysed by succinate-semialdehyde dehydrogenase / glutarate-semialdehyde dehydrogenase: GT972_02820.
* Nicotinate D-ribonucleotide => Nicotinate D-ribonucleoside. Nicotinate D-ribonucleotide + H2O <=> Nicotinate D-ribonucleoside + Orthophosphate (R03346, EC 3.1.3.5). Catalysed by 5'/3'-nucleotidase: surE (GT972_03920).
* Deamino-NAD+ => Nicotinate D-ribonucleotide. Deamino-NAD+ + H2O <=> AMP + Nicotinate D-ribonucleotide (R03004, EC 3.6.1.9). Catalysed by nucleoside triphosphate diphosphatase: GT972_04715.
* NAD+ => Nicotinamide D-ribonucleotide. NAD+ + H2O <=> AMP + Nicotinamide D-ribonucleotide (R00103, EC 3.6.1.9). Catalysed by nucleoside triphosphate diphosphatase: GT972_04715.
* Nicotinamide D-ribonucleotide <=> NAD+. ATP + Nicotinamide D-ribonucleotide <=> Diphosphate + NAD+ (R00137, EC 2.7.7.18). Catalysed by nicotinate-nucleotide adenylyltransferase: nadD.
* NAD+ => NADP+. ATP + NAD+ <=> ADP + NADP+ (R00104, EC 2.7.1.23). Catalysed by NAD+ kinase: GT972_04140.
* NAD+ <=> NADP+. NADPH + NAD+ + H+ <=> NADP+ + NADH + H+ (R13176, EC 7.1.1.1). Catalysed by proton-translocating NAD(P)+ transhydrogenase subunit alpha: GT972_10985, GT972_10990; proton-translocating NAD(P)+ transhydrogenase subunit beta: GT972_10995.
* Nicotinamide D-ribonucleotide => Nicotinate D-ribonucleotide. Nicotinamide D-ribonucleotide + H2O <=> Nicotinate D-ribonucleotide + Ammonia (R02322, EC 3.5.1.42). Catalysed by nicotinamide-nucleotide amidase: GT972_05190.
* Nicotinamide D-ribonucleotide => Nicotinamide-beta-riboside. Nicotinamide D-ribonucleotide + H2O <=> Nicotinamide-beta-riboside + Orthophosphate (R02323, EC 3.1.3.5). Catalysed by 5'/3'-nucleotidase: surE.

This pathway is Nicotinate and nicotinamide metabolism - Sinimarinibacterium sp. NLF-5-8.
KEGG pathway sini00760
Class: Metabolism > Metabolism of cofactors and vitamins

Modules complete in this genome:
* NAD biosynthesis, aspartate => quinolinate => NAD (M00115)
